# Carbohydrate metabolism > starch metabolism > biosynthesis > ISA1-ISA2 isoamylase-type starch debranching complex

Organism: Physcomitrium patens
Source: MapMan bin assignment (PLAZA 5.0)

Carbohydrate metabolism > starch metabolism > biosynthesis > ISA1-ISA2 isoamylase-type starch debranching complex > component ISA1 (1):
- LOC112291345 (isoamylase 1, chloroplastic)

Carbohydrate metabolism > starch metabolism > biosynthesis > ISA1-ISA2 isoamylase-type starch debranching complex > component ISA2 (1):
- LOC112285646 (isoamylase 2, chloroplastic)

Identifier: 3.2.2.6
Parent bin: Carbohydrate metabolism > starch metabolism > biosynthesis
Child terms with annotated genes: Carbohydrate metabolism > starch metabolism > biosynthesis > ISA1-ISA2 isoamylase-type starch debranching complex > component ISA1 (1); Carbohydrate metabolism > starch metabolism > biosynthesis > ISA1-ISA2 isoamylase-type starch debranching complex > component ISA2 (1)
